Clusters of the STRING functional association network
Organism: Glycine max
Each line gives the genes, then the name.

A0A0R0L360, GASA1, I1JJJ0_SOYBN, I1JJS7_SOYBN, K7KAL4_SOYBN, K7KAU7_SOYBN -> Mixed, incl. Cell division cycle protein 123, and Gibberellin regulated protein
A0A0R0EJR0, A0A0R0F179, A0A0R0HCD9, LOC100817069, LOC100794631, A0A0R0L4J4, I1J5M6_SOYBN, I1JJ77_SOYBN, I1JK55_SOYBN, I1JWX8_SOYBN, I1KY51_SOYBN, I1KZD8_SOYBN, I1LBQ5_SOYBN, I1LYW7_SOYBN, I1M8J3_SOYBN, I1MFG0_SOYBN, I1MXR6_SOYBN, I1NIN1_SOYBN, K7K4N1_SOYBN, K7KPR5_SOYBN, K7L0W5_SOYBN, K7L5F3_SOYBN, K7L7E8_SOYBN, K7LHF9_SOYBN, K7LHS4_SOYBN, K7LI04_SOYBN, K7LTK4_SOYBN, K7LZV9_SOYBN, K7M0V9_SOYBN, K7M3A9_SOYBN, K7M4K5_SOYBN, K7M9P9_SOYBN, K7MRL5_SOYBN, K7N066_SOYBN -> Mixed, incl. Protein SODIUM POTASSIUM ROOT DEFECTIVE 1-3/ATX1, and Endolysosome
A0A0R0EJR0, A0A0R0HCD9, A0A0R0L4J4, I1J5M6_SOYBN, I1JJ77_SOYBN, I1JK55_SOYBN, I1KY51_SOYBN, I1LYW7_SOYBN, I1MFG0_SOYBN, K7K4N1_SOYBN, K7KPR5_SOYBN, K7L5F3_SOYBN, K7L7E8_SOYBN, K7LHF9_SOYBN, K7LHS4_SOYBN, K7LI04_SOYBN, K7LTK4_SOYBN, K7LZV9_SOYBN, K7M0V9_SOYBN, K7M4K5_SOYBN, K7M9P9_SOYBN, K7MRL5_SOYBN -> Mixed, incl. Protein SODIUM POTASSIUM ROOT DEFECTIVE 1-3/ATX1, and Endolysosome
A0A0R0EJR0, A0A0R0HCD9, I1JJ77_SOYBN, I1KY51_SOYBN, I1LYW7_SOYBN, I1MFG0_SOYBN, K7K4N1_SOYBN, K7LHF9_SOYBN, K7LTK4_SOYBN, K7M0V9_SOYBN, K7M4K5_SOYBN -> Mixed, incl. Vascular transport, and Plant protein of unknown function
A0A0R0HCD9, I1MFG0_SOYBN, K7K4N1_SOYBN, K7M0V9_SOYBN, K7M4K5_SOYBN -> Mixed, incl. Plant protein of unknown function
A0A0R0EJR0, I1KY51_SOYBN, I1LYW7_SOYBN, K7LHF9_SOYBN, K7LTK4_SOYBN -> Vascular transport, and Zinc finger binding to DNA consensus sequence [AT]GATA[AG]
A0A0R0L4J4, I1J5M6_SOYBN, I1JK55_SOYBN, K7KPR5_SOYBN, K7L5F3_SOYBN, K7LHS4_SOYBN, K7LI04_SOYBN, K7LZV9_SOYBN, K7M9P9_SOYBN, K7MRL5_SOYBN -> Mixed, incl. Endolysosome, and RRM in Demeter
A0A0R0L4J4, I1JK55_SOYBN, K7KPR5_SOYBN, K7L5F3_SOYBN, K7LI04_SOYBN -> Endolysosome, and Protein SODIUM POTASSIUM ROOT DEFECTIVE 1-3/ATX1
A0A0R0F179, LOC100817069, LOC100794631, I1JWX8_SOYBN, I1KZD8_SOYBN, I1LBQ5_SOYBN, I1M8J3_SOYBN, I1MXR6_SOYBN, I1NIN1_SOYBN, K7L0W5_SOYBN, K7M3A9_SOYBN, K7N066_SOYBN -> Mixed, incl. ALOG family, and U-box domain
A0A0R0F179, LOC100794631, I1KZD8_SOYBN, I1M8J3_SOYBN, I1MXR6_SOYBN, K7L0W5_SOYBN -> Mixed, incl. U-box domain, and Serine carboxypeptidases, histidine active site
A0A0R0FQB9, LOC100798111, I1J5B4_SOYBN, I1JC08_SOYBN, I1NAJ0_SOYBN -> Threonine-tRNA ligase catalytic core domain, and Valyl tRNA synthetase, anticodon-binding domain
LOC100817069, I1JWX8_SOYBN, I1NIN1_SOYBN, K7M3A9_SOYBN, K7N066_SOYBN -> ABC transporter A, and ALOG family
LOC100797962, A0A0R0F2D8, A0A0R0FEQ9, A0A0R0GV15, A0A0R0HFP2, A0A0R0HZR5, A0A0R0I6A5, A0A0R0I9W2, A0A0R0J1H2, A0A0R0JRJ7, A0A0R0K012, LOC100814869, LOC100783326, LOC100789145, A0A0R0KD51, LOC100788960, LOC100792122, LOC100792993, EDS5, I1J4I0_SOYBN, I1JC80_SOYBN, I1JK45_SOYBN, I1JVA1_SOYBN, I1K5F8_SOYBN, I1KMX3_SOYBN, I1L339_SOYBN, I1LDN0_SOYBN, I1LGK5_SOYBN, I1LJ83_SOYBN, I1MGN3_SOYBN, I1MNZ3_SOYBN, I1MPJ6_SOYBN, I1MPJ8_SOYBN, I1MRK3_SOYBN, I1N3S6_SOYBN, I1N8G7_SOYBN, I1N8H3_SOYBN, I1NGX1_SOYBN, K7K3L3_SOYBN, K7K6B6_SOYBN, K7K6Y6_SOYBN, K7KCP0_SOYBN, K7KJ05_SOYBN, K7L0Y5_SOYBN, K7L1Y8_SOYBN, K7L4Q4_SOYBN, K7L9G7_SOYBN, K7LBR8_SOYBN, K7LDN7_SOYBN, K7LGH4_SOYBN, K7LSW7_SOYBN, K7LTZ3_SOYBN, K7M2A8_SOYBN, K7M2B0_SOYBN, K7M5I1_SOYBN, K7MM63_SOYBN, K7MNT5_SOYBN, K7MVF9_SOYBN, K7N325_SOYBN, K7N326_SOYBN -> MatE
LOC100797962, A0A0R0F2D8, A0A0R0FEQ9, A0A0R0GV15, A0A0R0HFP2, A0A0R0HZR5, A0A0R0I6A5, A0A0R0I9W2, A0A0R0J1H2, A0A0R0JRJ7, A0A0R0K012, LOC100814869, LOC100783326, A0A0R0KD51, LOC100792122, LOC100792993, EDS5, I1J4I0_SOYBN, I1JC80_SOYBN, I1JVA1_SOYBN, I1K5F8_SOYBN, I1KMX3_SOYBN, I1L339_SOYBN, I1LDN0_SOYBN, I1LGK5_SOYBN, I1LJ83_SOYBN, I1MGN3_SOYBN, I1MNZ3_SOYBN, I1MPJ6_SOYBN, I1MPJ8_SOYBN, I1MRK3_SOYBN, I1N8G7_SOYBN, I1NGX1_SOYBN, K7K3L3_SOYBN, K7K6B6_SOYBN, K7K6Y6_SOYBN, K7KCP0_SOYBN, K7KJ05_SOYBN, K7L0Y5_SOYBN, K7L1Y8_SOYBN, K7L4Q4_SOYBN, K7L9G7_SOYBN, K7LBR8_SOYBN, K7LDN7_SOYBN, K7LGH4_SOYBN, K7LSW7_SOYBN, K7LTZ3_SOYBN, K7M2A8_SOYBN, K7M2B0_SOYBN, K7M5I1_SOYBN, K7MM63_SOYBN, K7MNT5_SOYBN, K7MVF9_SOYBN, K7N325_SOYBN, K7N326_SOYBN -> MatE
LOC100797962, A0A0R0FEQ9, A0A0R0HFP2, A0A0R0HZR5, A0A0R0I6A5, A0A0R0I9W2, A0A0R0J1H2, A0A0R0JRJ7, A0A0R0K012, LOC100814869, LOC100783326, A0A0R0KD51, LOC100792122, I1J4I0_SOYBN, I1JC80_SOYBN, I1K5F8_SOYBN, I1KMX3_SOYBN, I1L339_SOYBN, I1LGK5_SOYBN, I1MPJ6_SOYBN, I1MPJ8_SOYBN, I1N8G7_SOYBN, K7K6B6_SOYBN, K7L0Y5_SOYBN, K7L4Q4_SOYBN, K7L9G7_SOYBN, K7LBR8_SOYBN, K7LDN7_SOYBN, K7LTZ3_SOYBN, K7M5I1_SOYBN, K7MM63_SOYBN, K7MNT5_SOYBN, K7MVF9_SOYBN, K7N326_SOYBN -> MatE
LOC100797962, A0A0R0FEQ9, A0A0R0HFP2, A0A0R0I6A5, A0A0R0I9W2, A0A0R0J1H2, A0A0R0JRJ7, A0A0R0K012, LOC100814869, LOC100783326, A0A0R0KD51, I1J4I0_SOYBN, I1JC80_SOYBN, I1K5F8_SOYBN, I1KMX3_SOYBN, I1L339_SOYBN, I1LGK5_SOYBN, I1MPJ6_SOYBN, I1MPJ8_SOYBN, I1N8G7_SOYBN, K7K6B6_SOYBN, K7L0Y5_SOYBN, K7LBR8_SOYBN, K7LDN7_SOYBN, K7M5I1_SOYBN, K7MM63_SOYBN, K7MVF9_SOYBN, K7N326_SOYBN -> MatE
LOC100797962, A0A0R0HFP2, A0A0R0I6A5, A0A0R0I9W2, A0A0R0J1H2, A0A0R0JRJ7, LOC100814869, LOC100783326, A0A0R0KD51, I1KMX3_SOYBN, I1L339_SOYBN, I1LGK5_SOYBN, I1MPJ6_SOYBN, I1MPJ8_SOYBN, I1N8G7_SOYBN, K7K6B6_SOYBN, K7L0Y5_SOYBN, K7LBR8_SOYBN, K7LDN7_SOYBN, K7MM63_SOYBN, K7MVF9_SOYBN, K7N326_SOYBN -> MatE
A0A0R0HFP2, A0A0R0I6A5, A0A0R0I9W2, A0A0R0J1H2, A0A0R0JRJ7, LOC100814869, LOC100783326, A0A0R0KD51, I1KMX3_SOYBN, I1L339_SOYBN, I1LGK5_SOYBN, I1MPJ8_SOYBN, K7K6B6_SOYBN, K7L0Y5_SOYBN, K7LDN7_SOYBN, K7MM63_SOYBN, K7MVF9_SOYBN -> MatE
A0A0R0HFP2, A0A0R0I9W2, A0A0R0JRJ7, LOC100783326, A0A0R0KD51, I1MPJ8_SOYBN, K7K6B6_SOYBN, K7L0Y5_SOYBN, K7LDN7_SOYBN, K7MM63_SOYBN, K7MVF9_SOYBN -> MatE
A0A0R0HFP2, A0A0R0I9W2, LOC100783326, K7K6B6_SOYBN, K7LDN7_SOYBN, K7MM63_SOYBN -> MatE
A0A0R0FN16, A0A368UIE1, I1KMZ3_SOYBN, I1KZJ9_SOYBN, K7K2N8_SOYBN -> glycyl-tRNA aminoacylation, and Leucyl-tRNA synthetase, Domain 2
A0A0R0F2D8, A0A0R0GV15, LOC100792993, EDS5, I1JVA1_SOYBN, I1LDN0_SOYBN, I1LJ83_SOYBN, I1MGN3_SOYBN, I1MNZ3_SOYBN, I1MRK3_SOYBN, K7K3L3_SOYBN, K7K6Y6_SOYBN, K7KJ05_SOYBN, K7L1Y8_SOYBN, K7LGH4_SOYBN, K7LSW7_SOYBN, K7M2A8_SOYBN, K7M2B0_SOYBN -> MatE
A0A0R0F2D8, A0A0R0GV15, EDS5, I1LJ83_SOYBN, I1MGN3_SOYBN, I1MNZ3_SOYBN, I1MRK3_SOYBN, K7K3L3_SOYBN, K7K6Y6_SOYBN, K7KJ05_SOYBN, K7L1Y8_SOYBN, K7LSW7_SOYBN -> Multi antimicrobial extrusion protein DinF-like, and Multidrug and toxic compound extrusion family, eukaryotic
A0A0R0F2D8, EDS5, I1LJ83_SOYBN, I1MNZ3_SOYBN, K7K6Y6_SOYBN, K7L1Y8_SOYBN -> Multi antimicrobial extrusion protein DinF-like, and Microbody membrane
A0A0R0HTT1, LOC100812118, I1JDL9_SOYBN, GMCYP25, K7K6U6_SOYBN -> Mixed, incl. CP12 domain, and glyceraldehyde-3-phosphate dehydrogenase (NADP+) (phosphorylating) activity
LOC100796652, LOC100800360, MYBJ1, I1JA40_SOYBN, I1JQC2_SOYBN, I1K0D6_SOYBN, I1L6H7_SOYBN, I1LDV0_SOYBN, I1LGL8_SOYBN, I1N8G8_SOYBN, I1NAW9_SOYBN, K7LDZ6_SOYBN, K7LMQ6_SOYBN, K7M810_SOYBN, K7MIM2_SOYBN, K7MQ99_SOYBN, K7N3N0_SOYBN -> Multidrug and toxic compound extrusion family, eukaryotic, and L-phenylalanine biosynthetic process
LOC100800360, MYBJ1, I1JA40_SOYBN, I1JQC2_SOYBN, I1K0D6_SOYBN, I1LDV0_SOYBN, I1NAW9_SOYBN, K7LDZ6_SOYBN, K7LMQ6_SOYBN, K7M810_SOYBN, K7MIM2_SOYBN, K7MQ99_SOYBN -> Multidrug and toxic compound extrusion family, eukaryotic, and L-phenylalanine biosynthetic process
I1JQC2_SOYBN, I1K0D6_SOYBN, K7LDZ6_SOYBN, K7M810_SOYBN, K7MIM2_SOYBN, K7MQ99_SOYBN -> ATP-binding cassette transporter, PDR-like subfamily G, domain 2, and Multidrug and toxic compound extrusion family, eukaryotic
A0A0R0IDG7, I1J9Z8_SOYBN, I1KSM4_SOYBN, I1L338_SOYBN, I1MG48_SOYBN, I1MPD0_SOYBN, K7KDL8_SOYBN, K7KN06_SOYBN, K7KN75_SOYBN, K7L3Y6_SOYBN, K7LBG5_SOYBN, K7MJC2_SOYBN, K7MKR0_SOYBN, K7MLI2_SOYBN, K7MLI3_SOYBN -> Cellular response to carbon dioxide, and S-type anion channel
A0A0R0IDG7, I1MG48_SOYBN, K7KDL8_SOYBN, K7KN75_SOYBN, K7LBG5_SOYBN -> Cellular response to absence of light, and EF-hand domain
I1J9Z8_SOYBN, K7KN06_SOYBN, K7L3Y6_SOYBN, K7MJC2_SOYBN, K7MLI2_SOYBN -> Cellular response to carbon dioxide
GSTU49, LOC100809623, A0A0R0GJB3, A0A0R0GQX5, A0A0R0HG96, A0A0R0I9X1, LOC113000145, C6TFW8_SOYBN, I1JMZ3_SOYBN, I1JMZ4_SOYBN, I1JW38_SOYBN, I1JWL3_SOYBN, I1K5E1_SOYBN, I1KDJ6_SOYBN, I1KF79_SOYBN, I1KJ30_SOYBN, I1L481_SOYBN, I1MFG9_SOYBN, I1MJ14_SOYBN, K7K5P8_SOYBN, K7K799_SOYBN, K7KWR1_SOYBN, K7M0P4_SOYBN, K7M2T1_SOYBN, K7MA00_SOYBN, K7MA02_SOYBN, K7MDV5_SOYBN, K7MJF8_SOYBN, K7MRA7_SOYBN, K7N327_SOYBN, K7N465_SOYBN -> Mixed, incl. Nucleoside transporter, and SOUL haem-binding protein
GSTU49, LOC100809623, A0A0R0GJB3, A0A0R0GQX5, A0A0R0HG96, C6TFW8_SOYBN, I1JMZ3_SOYBN, I1JMZ4_SOYBN, I1JW38_SOYBN, I1JWL3_SOYBN, I1K5E1_SOYBN, I1KDJ6_SOYBN, I1KF79_SOYBN, I1KJ30_SOYBN, I1L481_SOYBN, I1MJ14_SOYBN, K7K5P8_SOYBN, K7K799_SOYBN, K7KWR1_SOYBN, K7M0P4_SOYBN, K7M2T1_SOYBN, K7MA00_SOYBN, K7MA02_SOYBN, K7MDV5_SOYBN, K7MRA7_SOYBN, K7N465_SOYBN -> Mixed, incl. Nucleoside transporter, and SOUL haem-binding protein
GSTU49, LOC100809623, A0A0R0GQX5, A0A0R0HG96, C6TFW8_SOYBN, I1JMZ3_SOYBN, I1JMZ4_SOYBN, I1JW38_SOYBN, I1JWL3_SOYBN, I1K5E1_SOYBN, I1KDJ6_SOYBN, I1KF79_SOYBN, I1MJ14_SOYBN, K7K5P8_SOYBN, K7KWR1_SOYBN, K7M0P4_SOYBN, K7M2T1_SOYBN, K7MA00_SOYBN, K7MA02_SOYBN, K7MDV5_SOYBN, K7N465_SOYBN -> Mixed, incl. Nucleoside transporter, and SOUL haem-binding protein
GSTU49, LOC100809623, C6TFW8_SOYBN, I1JMZ3_SOYBN, I1JMZ4_SOYBN, I1JWL3_SOYBN, I1KDJ6_SOYBN, I1MJ14_SOYBN, K7KWR1_SOYBN, K7MDV5_SOYBN, K7N465_SOYBN -> Mixed, incl. SOUL haem-binding protein, and Peptidase S49, protease IV
LOC100809623, I1JMZ3_SOYBN, I1JMZ4_SOYBN, I1JWL3_SOYBN, I1KDJ6_SOYBN, K7KWR1_SOYBN -> Peptidase S49, protease IV, and Nascent polypeptide-associated complex subunit alpha
A0A0R0GQX5, A0A0R0HG96, I1K5E1_SOYBN, K7M0P4_SOYBN, K7M2T1_SOYBN, K7MA00_SOYBN -> Nucleoside transporter, and Acquisition of seed longevity
LOC100800445, A0A0R0EJQ2, A0A0R0I779, LOC100781274, A0A0R0IUL6, A0A0R0JB86, A0A0R0JMU1, A0A0R0K3B4, A0A0R0KNG3, C6TCT9_SOYBN, I1JMD4_SOYBN, I1JVV3_SOYBN, I1KJ29_SOYBN, I1L482_SOYBN, I1LCL1_SOYBN, I1LE46_SOYBN, I1LR94_SOYBN, I1M737_SOYBN, I1N107_SOYBN, I1NGF2_SOYBN, K7KAK8_SOYBN, K7KB88_SOYBN, K7KE22_SOYBN, K7L9V9_SOYBN, K7LBG7_SOYBN, K7LQA6_SOYBN, K7LQK3_SOYBN, K7LTP3_SOYBN, K7MB47_SOYBN, K7MFT7_SOYBN, K7MHF8_SOYBN, K7MM08_SOYBN, K7MX28_SOYBN, K7MZR6_SOYBN -> Mixed, incl. Maintenance of meiotic sister chromatid cohesion, and Flowering
LOC100800445, A0A0R0EJQ2, A0A0R0I779, LOC100781274, A0A0R0IUL6, A0A0R0JB86, A0A0R0K3B4, A0A0R0KNG3, C6TCT9_SOYBN, I1JMD4_SOYBN, I1JVV3_SOYBN, I1LCL1_SOYBN, I1LE46_SOYBN, I1LR94_SOYBN, I1M737_SOYBN, I1N107_SOYBN, I1NGF2_SOYBN, K7KB88_SOYBN, K7KE22_SOYBN, K7L9V9_SOYBN, K7LBG7_SOYBN, K7LQA6_SOYBN, K7LQK3_SOYBN, K7LTP3_SOYBN, K7MB47_SOYBN, K7MFT7_SOYBN, K7MM08_SOYBN, K7MX28_SOYBN, K7MZR6_SOYBN -> Mixed, incl. Maintenance of meiotic sister chromatid cohesion, and Flowering
LOC100800445, A0A0R0IUL6, A0A0R0JB86, A0A0R0KNG3, C6TCT9_SOYBN, I1LCL1_SOYBN, I1LR94_SOYBN, I1M737_SOYBN, K7KB88_SOYBN, K7L9V9_SOYBN, K7LBG7_SOYBN, K7LQA6_SOYBN, K7LQK3_SOYBN, K7LTP3_SOYBN, K7MB47_SOYBN, K7MM08_SOYBN, K7MZR6_SOYBN -> Mixed, incl. Maintenance of meiotic sister chromatid cohesion, and Domain of unknown function
